Organism: Candolleomyces aberdarensis. Proteins placed by automatic annotation (unreviewed entries).

Sub-pathway: L-valine from pyruvate
Step 1 of 4: acetolactate synthase (EC 2.2.1.6). Genes: EST38_g10073 (A0A4Q2D900)
  2 pyruvate + H(+) = (2S)-2-acetolactate + CO2 [RHEA:25249]
Step 2 of 4: ketol-acid reductoisomerase (NADP(+)) (EC 1.1.1.86); ketol-acid reductoisomerase [NAD(P)(+)] (EC 1.1.1.383). Genes: EST38_g4579 (A0A4V1Q490)
  (2R)-2,3-dihydroxy-3-methylbutanoate + NADP(+) = (2S)-2-acetolactate + NADPH + H(+) [RHEA:22068]
  (2R,3R)-2,3-dihydroxy-3-methylpentanoate + NADP(+) = (S)-2-ethyl-2-hydroxy-3-oxobutanoate + NADPH + H(+) [RHEA:13493]
Step 3 of 4: dihydroxy-acid dehydratase (EC 4.2.1.9). Genes: EST38_g3371 (A0A4Q2DT79)
  (2R)-2,3-dihydroxy-3-methylbutanoate = 3-methyl-2-oxobutanoate + H2O [RHEA:24809]
  (2R,3R)-2,3-dihydroxy-3-methylpentanoate = (S)-3-methyl-2-oxopentanoate + H2O [RHEA:27694]
Step 3 of 4: dihydroxy-acid dehydratase (EC 4.2.1.9). Genes: EST38_g812 (A0A4Q2DWL8)
  (2R,3R)-2,3-dihydroxy-3-methylpentanoate = (S)-3-methyl-2-oxopentanoate + H2O [RHEA:27694]
  (2R)-2,3-dihydroxy-3-methylbutanoate = 3-methyl-2-oxobutanoate + H2O [RHEA:24809]

Not placed at a step:
Other members. Genes: EST38_g2498 (A0A4Q2DVD2)

Pathway: L-valine biosynthesis (amino-acid biosynthesis) in Candolleomyces aberdarensis.
